41447 (GEMsforTrophicLevels): Omega-3 fatty acid metabolism
Organism: Seriola dumerili
74 reactions and 57 genes.

1. HMR 2472, EC 1.14.19.-
   H+ + linolenoyl-CoA + NADPH + O2 -> (6Z,9Z,12Z,15Z)-octadecatetraenoyl-CoA + 2 H2O + NADP+  (cytosol)
   Genes: fads2

2. HMR_2475, EC 2.3.1.199
   (6Z,9Z,12Z,15Z)-octadecatetraenoyl-CoA + H+ + malonyl-CoA -> 3-keto-eicosa-8,11,14,17-all-cis-tetraenoyl-CoA + CO2 + CoA  (cytosol)
   Genes: elovl7a or elovl6 or LOC111224204 or elovl1b or ENSSDUG00000007118 or LOC111220434 or elovl1a or elovl4b or elovl4a or elovl5
   Evidence: PMID 10970790

3. HMR_2478, EC 1.1.1.330
   3-keto-eicosa-8,11,14,17-all-cis-tetraenoyl-CoA + H+ + NADPH -> 3(S)-hydroxy-all-cis-8,11,14,17-eicosatetraenoyl-CoA + NADP+  (cytosol)
   Genes: hsd17b12a or hsd17b12b
   Evidence: PMID 10970790

4. HMR_2480, EC 4.2.1.134
   3(S)-hydroxy-all-cis-8,11,14,17-eicosatetraenoyl-CoA -> eicosa-(2E,8Z,11Z,14Z,17Z)-pentaenoyl-CoA + H2O  (cytosol)
   Genes: hacd4 or hacd1 or hacd3 or hacd2 or LOC111223732
   Evidence: PMID 10970790

5. HMR_2482, EC 1.3.1.93
   eicosa-(2E,8Z,11Z,14Z,17Z)-pentaenoyl-CoA + H+ + NADPH -> (8Z,11Z,14Z,17Z)-eicosatetraenoyl-CoA + NADP+  (cytosol)
   Genes: tecrb or tecra
   Evidence: PMID 10970790

6. HMR 2484, EC 1.14.19.-
   (8Z,11Z,14Z,17Z)-eicosatetraenoyl-CoA + H+ + NADPH + O2 -> (5Z,8Z,11Z,14Z,17Z)-eicosapentaenoyl-CoA + 2 H2O + NADP+  (cytosol)
   Genes: fads2

7. HMR_2486, EC 2.3.1.199
   (5Z,8Z,11Z,14Z,17Z)-eicosapentaenoyl-CoA + H+ + malonyl-CoA -> 3-oxo-docosa-7,10,13,16,19-all-cis-pentaenoyl-CoA + CO2 + CoA  (cytosol)
   Genes: elovl7a or elovl6 or LOC111224204 or elovl1b or ENSSDUG00000007118 or LOC111220434 or elovl1a or elovl4b or elovl4a or elovl5
   Evidence: PMID 10970790

8. HMR_2489, EC 1.1.1.330
   3-oxo-docosa-7,10,13,16,19-all-cis-pentaenoyl-CoA + H+ + NADPH -> 3(S)-hydroxy-docosa-7,10,13,16,19-all-cis-pentaenoyl-CoA + NADP+  (cytosol)
   Genes: hsd17b12a or hsd17b12b
   Evidence: PMID 10970790

9. HMR_2491, EC 4.2.1.134
   3(S)-hydroxy-docosa-7,10,13,16,19-all-cis-pentaenoyl-CoA -> 2-trans-7,10,13,16,19-all-cis-docosahexaenoyl-CoA + H2O  (cytosol)
   Genes: hacd4 or hacd1 or hacd3 or hacd2 or LOC111223732
   Evidence: PMID 10970790

10. HMR_2493, EC 1.3.1.93
   2-trans-7,10,13,16,19-all-cis-docosahexaenoyl-CoA + H+ + NADPH -> (7Z,10Z,13Z,16Z,19Z)-docosapentaenoyl-CoA + NADP+  (cytosol)
   Genes: tecrb or tecra
   Evidence: PMID 10970790

11. HMR 2495
   (7Z,10Z,13Z,16Z,19Z)-docosapentaenoyl-CoA + H+ + NADPH + O2 -> (4Z,7Z,10Z,13Z,16Z,19Z)-docosahexaenoyl-CoA + 2 H2O + NADP+  (cytosol)

12. HMR_2497, EC 2.3.1.199
   (7Z,10Z,13Z,16Z,19Z)-docosapentaenoyl-CoA + H+ + malonyl-CoA -> 3-oxo-tetracosa-9,12,15,18,21-all-cis-pentaenoyl-CoA + CO2 + CoA  (cytosol)
   Genes: elovl7a or elovl6 or LOC111224204 or elovl1b or ENSSDUG00000007118 or LOC111220434 or elovl1a or elovl4b or elovl4a or elovl5
   Evidence: PMID 10970790

13. HMR_2499, EC 1.1.1.330
   3-oxo-tetracosa-9,12,15,18,21-all-cis-pentaenoyl-CoA + H+ + NADPH -> 3(S)-hydroxy-tetracosa-9,12,15,18,21-all-cis-pentaenoyl-CoA + NADP+  (cytosol)
   Genes: hsd17b12a or hsd17b12b
   Evidence: PMID 10970790

14. HMR_2501, EC 4.2.1.134
   3(S)-hydroxy-tetracosa-9,12,15,18,21-all-cis-pentaenoyl-CoA -> 2-trans-9,12,15,18,21-all-cis-tetracosahexaenoyl-CoA + H2O  (cytosol)
   Genes: hacd4 or hacd1 or hacd3 or hacd2 or LOC111223732
   Evidence: PMID 10970790

15. HMR_2503, EC 1.3.1.93
   2-trans-9,12,15,18,21-all-cis-tetracosahexaenoyl-CoA + H+ + NADPH -> (9Z,12Z,15Z,18Z,21Z)-tetracosapentaenoyl-CoA + NADP+  (cytosol)
   Genes: tecrb or tecra
   Evidence: PMID 10970790

16. HMR_2505, EC 1.14.19.3
   (9Z,12Z,15Z,18Z,21Z)-tetracosapentaenoyl-CoA + H+ + NADH + O2 -> (6Z,9Z,12Z,15Z,18Z,21Z)-tetracosahexaenoyl-CoA + 2 H2O + NAD+  (cytosol)
   Genes: fads2

17. HMR_2515, EC 2.3.1.199
   (8Z,11Z,14Z,17Z)-eicosatetraenoyl-CoA + H+ + malonyl-CoA -> 3-oxo-docosa-10,13,16,19-all-cis-tetraenoyl-CoA + CO2 + CoA  (cytosol)
   Genes: elovl7a or elovl6 or LOC111224204 or elovl1b or ENSSDUG00000007118 or LOC111220434 or elovl1a or elovl4b or elovl4a or elovl5
   Evidence: PMID 10970790

18. HMR_2516, EC 1.1.1.330
   3-oxo-docosa-10,13,16,19-all-cis-tetraenoyl-CoA + H+ + NADPH -> 3(S)-hydroxy-docosa-10,13,16,19-all-cis-tetraenoyl-CoA + NADP+  (cytosol)
   Genes: hsd17b12a or hsd17b12b
   Evidence: PMID 10970790

19. HMR_2518, EC 4.2.1.134
   3(S)-hydroxy-docosa-10,13,16,19-all-cis-tetraenoyl-CoA -> H2O + trans,cis,cis,cis,cis-2,10,13,16,19-docosapentaenoyl-CoA  (cytosol)
   Genes: hacd4 or hacd1 or hacd3 or hacd2 or LOC111223732
   Evidence: PMID 10970790

20. HMR_2520, EC 1.3.1.93
   H+ + NADPH + trans,cis,cis,cis,cis-2,10,13,16,19-docosapentaenoyl-CoA -> 10,13,16,19-docosatetraenoyl-CoA + NADP+  (cytosol)
   Genes: tecrb or tecra
   Evidence: PMID 10970790

21. HMR_2522, EC 2.3.1.199
   10,13,16,19-docosatetraenoyl-CoA + H+ + malonyl-CoA -> 3-oxo-tetracosa-12,15,18,21-all-cis-tetraenoyl-CoA + CO2 + CoA  (cytosol)
   Genes: elovl7a or elovl6 or LOC111224204 or elovl1b or ENSSDUG00000007118 or LOC111220434 or elovl1a or elovl4b or elovl4a or elovl5
   Evidence: PMID 10970790

22. HMR_2524, EC 1.1.1.330
   3-oxo-tetracosa-12,15,18,21-all-cis-tetraenoyl-CoA + H+ + NADPH -> 3(S)-hydroxy-tetracosa-12,15,18,21-all-cis-tetraenoyl-CoA + NADP+  (cytosol)
   Genes: hsd17b12a or hsd17b12b
   Evidence: PMID 10970790

23. HMR_2526, EC 4.2.1.134
   3(S)-hydroxy-tetracosa-12,15,18,21-all-cis-tetraenoyl-CoA -> H2O + trans,cis,cis,cis,cis-2,12,15,18,21-tetracosapentaenoyl-CoA  (cytosol)
   Genes: hacd4 or hacd1 or hacd3 or hacd2 or LOC111223732
   Evidence: PMID 10970790

24. HMR_2528, EC 1.3.1.93
   H+ + NADPH + trans,cis,cis,cis,cis-2,12,15,18,21-tetracosapentaenoyl-CoA -> 12,15,18,21-tetracosatetraenoyl-CoA + NADP+  (cytosol)
   Genes: tecrb or tecra
   Evidence: PMID 10970790

25. HMR_2510, EC 1.3.3.6
   (6Z,9Z,12Z,15Z,18Z,21Z)-tetracosahexaenoyl-CoA + O2 -> delta2-THA-CoA + H2O2  (peroxisome)
   Genes: acox3 or acox1
   Evidence: PMID 11734209

26. HMR_2511, EC 4.2.1.17
   delta2-THA-CoA + H2O -> 3-hydroxy-THA-CoA  (peroxisome)
   Genes: eci1 and hadhab and eci2 and ehhadh
   Evidence: PMID 11734209

27. HMR_2512, EC 1.1.1.35, 1.1.1.211
   3-hydroxy-THA-CoA + NAD+ -> 3-keto-THA-CoA + H+ + NADH  (peroxisome)
   Genes: hsd17b4 and ehhadh and acaa1
   Evidence: PMID 11734209

28. HMR_2513, EC 2.3.1.16
   3-keto-THA-CoA + CoA -> (4Z,7Z,10Z,13Z,16Z,19Z)-docosahexaenoyl-CoA + acetyl-CoA  (peroxisome)
   Genes: acaa1 and myo5b
   Evidence: PMID 11734209

29. Very-Long-Chain 3-Oxoacyl Coenzyme A Synthase, EC 2.3.1.199
   H+ + linolenoyl-CoA + malonyl-CoA -> 3-oxoeicosa-cis,cis,cis-11,14,17-trienoyl-CoA + CO2 + CoA  (cytosol)
   Genes: elovl7a or elovl6 or LOC111224204 or elovl1b or ENSSDUG00000007118 or LOC111220434 or elovl1a or elovl4b or elovl4a or elovl5
   Evidence: PMID 10970790

30. Very-Long-Chain 3-Oxoacyl Coenzyme A Reductase, EC 1.1.1.330
   3-oxoeicosa-cis,cis,cis-11,14,17-trienoyl-CoA + H+ + NADPH -> (3S)-hydroxy-eicosa-cis,cis,cis-11,14,17-trienoyl-CoA + NADP+  (cytosol)
   Genes: hsd17b12a or hsd17b12b
   Evidence: PMID 10970790

31. Very-Long-Chain (3R)-3-Hydroxyacyl Coenzyme A Dehydratase, EC 4.2.1.134
   (3S)-hydroxy-eicosa-cis,cis,cis-11,14,17-trienoyl-CoA -> H2O + trans,cis,cis,cis-2,11,14,17-eicosatetraenoyl-CoA  (cytosol)
   Genes: hacd4 or hacd1 or hacd3 or hacd2 or LOC111223732
   Evidence: PMID 10970790

32. Very-Long-Chain Enoyl Coenzyme A Reductase, EC 1.3.1.93
   H+ + NADPH + trans,cis,cis,cis-2,11,14,17-eicosatetraenoyl-CoA -> (11Z,14Z,17Z)-eicosatrienoyl-CoA + NADP+  (cytosol)
   Genes: tecrb or tecra
   Evidence: PMID 10970790

33. Very-Long-Chain 3-Oxoacyl Coenzyme A Synthase, EC 2.3.1.199
   (11Z,14Z,17Z)-eicosatrienoyl-CoA + H+ + malonyl-CoA -> 3-oxo-docosa-13,16,19-all-cis-trienoyl-CoA + CO2 + CoA  (cytosol)
   Genes: elovl7a or elovl6 or LOC111224204 or elovl1b or ENSSDUG00000007118 or LOC111220434 or elovl1a or elovl4b or elovl4a or elovl5
   Evidence: PMID 10970790

34. Very-Long-Chain 3-Oxoacyl Coenzyme A Reductase, EC 1.1.1.330
   3-oxo-docosa-13,16,19-all-cis-trienoyl-CoA + H+ + NADPH -> 3(S)-hydroxy-docosa-13,16,19-all-cis-trienoyl-CoA + NADP+  (cytosol)
   Genes: hsd17b12a or hsd17b12b
   Evidence: PMID 10970790

35. Very-Long-Chain (3R)-3-Hydroxyacyl Coenzyme A Dehydratase, EC 4.2.1.134
   3(S)-hydroxy-docosa-13,16,19-all-cis-trienoyl-CoA -> H2O + trans,cis,cis,cis-2,13,16,19-docosatetraenoyl-CoA  (cytosol)
   Genes: hacd4 or hacd1 or hacd3 or hacd2 or LOC111223732
   Evidence: PMID 10970790

36. Very-Long-Chain Enoyl Coenzyme A Reductase, EC 1.3.1.93
   H+ + NADPH + trans,cis,cis,cis-2,13,16,19-docosatetraenoyl-CoA -> 13,16,19-docosatrienoyl-CoA + NADP+  (cytosol)
   Genes: tecrb or tecra
   Evidence: PMID 10970790

37. HMR_2544, EC 1.13.11.34
   EPA + O2 -> 5(S)-HpEPE  (cytosol)
   Genes: alox5a
   Evidence: PMID 10617998

38. HMR_2545
   5(S)-HEPE + H2O <-> 5(S)-HpEPE + 2 H+  (cytosol)
   Evidence: PMID 6330066

39. HMR_2549
   5(S)-HpEPE <-> H2O + leukotriene A5  (cytosol)
   Evidence: PMID 8847485

40. HMR_2550
   H2O + leukotriene A5 -> 5,12-dihydroxy-(6E)-LTB5  (cytosol)
   Evidence: PMID 8847485

41. HMR_2552, EC 4.4.1.20
   GSH + leukotriene A5 <-> leukotriene C5  (cytosol)
   Genes: ltc4s
   Evidence: PMID 6096400, 6330066

42. HMR_2556, EC 2.3.2.2
   H2O + leukotriene C5 <-> glutamate + leukotriene D5  (cytosol)
   Genes: ggt1a or ggt5a or ggt7 or ggt5b or ggt1b or ENSSDUG00000019918
   Evidence: PMID 6096400, 6330066

43. HMR_2546, EC 1.1.1.184
   5(S)-HEPE + NADP+ <-> 5-oxo-EPE + H+ + NADPH  (cytosol)
   Genes: dhrs4 or zgc:113054 or cbr1 or LOC111217548 or zgc:65997 or zgc:158868 or si:dkey-12e7.4 or zgc:101858
   Evidence: PMID 8847485

44. HMR_2548, EC 1.1.1.184
   5(S)-HEPE + NADP+ <-> 5-oxo-EPE + H+ + NADPH  (peroxisome)
   Genes: dhrs4 or zgc:113054 or cbr1 or LOC111217548 or zgc:65997 or zgc:158868 or si:dkey-12e7.4 or zgc:101858
   Evidence: PMID 8847485

45. HMR_2553, EC 1.14.13.30
   H+ + leukotriene B5 + NADPH + O2 -> 20-hydroxy-LTB5 + H2O + NADP+  (cytosol)
   Genes: cyp4f3 or LOC111235713
   Evidence: PMID 8847485

46. HMR_2555, EC 1.14.13.30
   H+ + leukotriene B5 + NADPH + O2 -> 20-hydroxy-LTB5 + H2O + NADP+  (endoplasmic reticulum)
   Genes: cyp4f3 or LOC111235713
   Evidence: PMID 8847485

47. HMR_2557, EC 1.14.99.1
   EPA + O2 -> 15(R)-HpEPE  (cytosol)
   Genes: ptgs2b or ptgs1 or LOC111239897
   Evidence: PMID 11034610

48. HMR 2558
   15(R)-HpEPE -> 15(S)-HpEPE  (cytosol)

49. HMR_2559
   15(S)-HEPE + H2O <-> 15(S)-HpEPE + 2 H+  (cytosol)
   Evidence: PMID 11034610

50. HMR 2560
   15(R)-HEPE + H2O <-> 15(R)-HpEPE + 2 H+  (cytosol)

51. HMR_2561, EC 1.13.11.34
   15(R)-HEPE + O2 -> 5(S),6(S)-epoxy-15(R)-HEPE + H2O  (cytosol)
   Genes: alox5a

52. HMR_2562, EC 3.3.2.9, 3.3.2.10
   5(S),6(S)-epoxy-15(R)-HEPE + H2O -> 15-epi-lipoxin B5  (cytosol)
   Genes: ephx5 or ephx2
   Evidence: PMID 11034610

53. HMR_2563, EC 3.3.2.9, 3.3.2.10
   5(S),6(S)-epoxy-15(R)-HEPE + H2O -> 15-epi-lipoxin A5  (cytosol)
   Genes: ephx5 or ephx2
   Evidence: PMID 11034610

54. HMR_2565, EC 1.13.11.34
   EPA + O2 -> 5(S)-HpEPE  (nucleus)
   Genes: alox5a
   Evidence: PMID 10617998

55. HMR_2566, EC 1.14.99.1
   EPA + O2 -> 15(R)-HpEPE  (nucleus)
   Genes: ptgs2b or ptgs1 or LOC111239897
   Evidence: PMID 11034610

56. HMR_2567
   15(R)-HEPE + H2O <-> 15(R)-HpEPE + 2 H+  (nucleus)

57. HMR_2568, EC 1.13.11.34
   15(R)-HEPE + O2 -> 5(S),6(S)-epoxy-15(R)-HEPE + H2O  (nucleus)
   Genes: alox5a
   Evidence: PMID 11034610

58. HMR_2570, EC 1.14.99.1
   EPA + O2 -> 15(R)-HpEPE  (endoplasmic reticulum)
   Genes: ptgs2b or ptgs1 or LOC111239897
   Evidence: PMID 11034610

59. HMR 2571
   15(R)-HEPE + H2O <-> 15(R)-HpEPE + 2 H+  (endoplasmic reticulum)

60. HMR_2572, EC 1.13.11.34
   15(R)-HEPE + O2 -> 5(S),6(S)-epoxy-15(R)-HEPE + H2O  (endoplasmic reticulum)
   Genes: alox5a
   Evidence: PMID 11034610

61. HMR_2573, EC 3.3.2.9, 3.3.2.10
   5(S),6(S)-epoxy-15(R)-HEPE + H2O -> 15-epi-lipoxin A5  (endoplasmic reticulum)
   Genes: ephx5 or ephx2
   Evidence: PMID 11034610

62. HMR_2574, EC 3.3.2.9, 3.3.2.10
   5(S),6(S)-epoxy-15(R)-HEPE + H2O -> 15-epi-lipoxin B5  (endoplasmic reticulum)
   Genes: ephx5 or ephx2
   Evidence: PMID 11034610

63. HMR_2576, EC 1.14.99.1
   EPA + O2 -> 15(R)-HpEPE  (peroxisome)
   Genes: ptgs2b or ptgs1 or LOC111239897
   Evidence: PMID 11034610

64. HMR_2577
   15(R)-HEPE + H2O <-> 15(R)-HpEPE + 2 H+  (peroxisome)

65. HMR_2578, EC 1.13.11.34
   15(R)-HEPE + O2 -> 5(S),6(S)-epoxy-15(R)-HEPE + H2O  (peroxisome)
   Genes: alox5a

66. HMR_2579, EC 3.3.2.9, 3.3.2.10
   5(S),6(S)-epoxy-15(R)-HEPE + H2O -> 15-epi-lipoxin A5  (peroxisome)
   Genes: ephx5 or ephx2
   Evidence: PMID 11034610

67. HMR_2580, EC 3.3.2.9, 3.3.2.10
   5(S),6(S)-epoxy-15(R)-HEPE + H2O -> 15-epi-lipoxin B5  (peroxisome)
   Genes: ephx5 or ephx2
   Evidence: PMID 11034610

68. Prostaglandin-Endoperoxide Synthase, EC 1.14.99.1
   EPA + H+ + NADPH + 2 O2 -> H2O + NADP+ + PGH3  (cytosol)
   Genes: ptgs2b or tbcb or ptgs1 or LOC111239897

69. HMR_2583, EC 5.3.99.3
   PGH3 <-> prostaglandin E3  (cytosol)
   Genes: ptges or ptges3a or ptgesl or ptges3
   Evidence: PMID 12234478

70. HMR_2582, EC 1.14.99.1
   EPA + H+ + NADPH + 2 O2 -> H2O + NADP+ + PGH3  (nucleus)
   Genes: ptgs2b or tbcb or ptgs1 or LOC111239897

71. HMR_2584, EC 5.3.99.3
   PGH3 <-> prostaglandin E3  (nucleus)
   Genes: ptges or ptges3a or ptgesl or ptges3
   Evidence: PMID 12234478

72. HMR_2586, EC 1.13.11.34
   (18R)-HEPE + O2 -> 5,6-epoxy,(18R)-HEPE + H2O  (cytosol)
   Genes: alox5a

73. HMR_2587
   5,12,18R-TriHEPE <-> 5,6-epoxy,(18R)-HEPE + H2O  (cytosol)
   Evidence: PMID 11034610

74. HMR_2588, EC 1.13.11.34
   (18R)-hydroxy-(5Z,8Z,11Z,14Z,16E)-eicosapentaenoic acid + O2 <-> 5,6-epoxy,(18R)-HEPE + H2O  (cytosol)
   Genes: alox5a
   Evidence: PMID 11034610

Genes: fads2, elovl7a, elovl6, LOC111224204, elovl1b, ENSSDUG00000007118, LOC111220434, elovl1a, elovl4b, elovl4a, elovl5, hsd17b12a, hsd17b12b, hacd4, hacd1, hacd3, hacd2, LOC111223732, tecrb, tecra, acox3, acox1, eci1, hadhab, eci2, ehhadh, hsd17b4, acaa1, myo5b, alox5a, dhrs4, zgc:113054, cbr1, LOC111217548, zgc:65997, zgc:158868, si:dkey-12e7.4, zgc:101858, ltc4s, cyp4f3, LOC111235713, ggt1a, ggt5a, ggt7, ggt5b, ggt1b, ENSSDUG00000019918, ptgs2b, ptgs1, LOC111239897, ephx5, ephx2, tbcb, ptges, ptges3a, ptgesl, ptges3